Dafachronic acid biosynthesis in Takifugu bimaculatus

Class: Steroid hormone biosynthesis. Proteins placed by automatic annotation (unreviewed entries).

Member: cholesterol 7-desaturase (EC 1.14.19.21). Genes: fugu_019576 (A0A4Z2BJL3)
  cholesterol + NADH + O2 + H(+) = 7-dehydrocholesterol + NAD(+) + 2 H2O [RHEA:51644]
  cholesterol + NADPH + O2 + H(+) = 7-dehydrocholesterol + NADP(+) + 2 H2O [RHEA:45024]
